# Protein translocation > nucleus > nuclear pore complex (NPC) > outer ring > scaffold nucleoporin *(SEH1)

Organism: Solanum tuberosum
Source: MapMan bin assignment (Mercator4 v7, UniTato)

Genes assigned to this bin (1):
- Soltu.DM.08G028840

Identifier: 23.5.1.1.7
Parent bin: Protein translocation > nucleus > nuclear pore complex (NPC) > outer ring
